Propanoate metabolism - Hymenobacter taeanensis
KEGG pathway hts00640
Organism: Hymenobacter taeanensis (Prokaryotes > Bacteria > Bacteroidota > Hymenobacter)
Genes are placed on KEGG's reference pathway by orthology. The organism may not use every step.
Class: Metabolism > Carbohydrate metabolism

[Propanoyl-CoA metabolism, propanoyl-CoA => succinyl-CoA (module M00741, partly present)]
(1) Propanoyl-CoA => (S)-Methylmalonyl-CoA. ATP + Propanoyl-CoA + HCO3- <=> ADP + Orthophosphate + (S)-Methylmalonyl-CoA (R01859, EC 6.4.1.3). Catalysed by propionyl-CoA carboxylase beta subunit: HMJ29_12145.
(2) (S)-Methylmalonyl-CoA <=> (R)-Methylmalonyl-CoA. (R)-Methylmalonyl-CoA <=> (S)-Methylmalonyl-CoA (R02765, EC 5.1.99.1). Catalysed by methylmalonyl-CoA/ethylmalonyl-CoA epimerase: mce (HMJ29_20290).
(3) (R)-Methylmalonyl-CoA <=> Succinyl-CoA (R00833, EC 5.4.99.2). Catalysed by methylmalonyl-CoA mutase: HMJ29_02260, scpA (HMJ29_02265).

[Further reactions]
  Propanoyl-CoA <=> Propenoyl-CoA. Electron-transferring flavoprotein + Propanoyl-CoA <=> Reduced electron-transferring flavoprotein + Propenoyl-CoA (R04432, EC 1.3.8.1). Catalysed by butyryl-CoA dehydrogenase: HMJ29_04405.
  (Z)-But-2-ene-1,2,3-tricarboxylate <=> (2S,3R)-3-Hydroxybutane-1,2,3-tricarboxylate. (2S,3R)-3-Hydroxybutane-1,2,3-tricarboxylate <=> (Z)-But-2-ene-1,2,3-tricarboxylate + H2O (R04425, EC 4.2.1.99). Catalysed by aconitate hydratase A / 2-methylisocitrate dehydratase: HMJ29_13500.
  Propanoyl-CoA <=> Propionyladenylate. Propionyladenylate + CoA <=> AMP + Propanoyl-CoA (R00926, EC 6.2.1.1). Catalysed by acetyl-CoA synthetase: acs (HMJ29_16680).
  Propionyladenylate <=> Propanoate. ATP + Propanoate <=> Diphosphate + Propionyladenylate (R01354, EC 6.2.1.1). Catalysed by acetyl-CoA synthetase: acs.
  Propanoyl phosphate <=> Propanoyl-CoA. Propanoyl-CoA + Orthophosphate <=> Propanoyl phosphate + CoA (R00921, EC 2.3.1.8). Catalysed by phosphate acetyltransferase: pta (HMJ29_15520).
  Thiamin diphosphate + 2-Oxobutanoate => 2-(alpha-Hydroxypropyl)thiamine diphosphate. 2-Oxobutanoate + Thiamin diphosphate <=> 2-(alpha-Hydroxypropyl)thiamine diphosphate + CO2 (R10996, EC 1.2.4.4). Catalysed by 2-oxoisovalerate dehydrogenase E1 component: HMJ29_05655, HMJ29_17860.
  2-(alpha-Hydroxypropyl)thiamine diphosphate + Enzyme N6-(lipoyl)lysine <=> Enzyme N6-(S-propyldihydrolipoyl)lysine + Thiamin diphosphate (R10997, EC 1.2.4.4). Catalysed by 2-oxoisovalerate dehydrogenase E1 component: HMJ29_05655, HMJ29_17860.
  Enzyme N6-(dihydrolipoyl)lysine => Enzyme N6-(lipoyl)lysine. Enzyme N6-(dihydrolipoyl)lysine + NAD+ <=> Enzyme N6-(lipoyl)lysine + NADH + H+ (R07618, EC 1.8.1.4). Catalysed by dihydrolipoyl dehydrogenase: lpdA (HMJ29_05510), lpdA (HMJ29_12690).
  Propanoate <=> Propanoyl phosphate. ATP + Propanoate <=> ADP + Propanoyl phosphate (R01353, EC 2.7.2.1). Catalysed by acetate kinase: HMJ29_15535.
  Acetyl-CoA => Malonyl-CoA. ATP + Acetyl-CoA + HCO3- <=> ADP + Orthophosphate + Malonyl-CoA (R00742, EC 6.4.1.2). Catalysed by acetyl-CoA carboxylase, biotin carboxylase subunit: accC (HMJ29_15870), accC (HMJ29_17420); acetyl-CoA carboxylase carboxyl transferase subunit alpha: HMJ29_18585; acetyl-CoA carboxylase carboxyl transferase subunit beta: HMJ29_02865; acetyl-CoA carboxylase biotin carboxyl carrier protein: accB (HMJ29_15875).
  Succinate <=> Succinyl-CoA. ATP + Succinate + CoA <=> ADP + Orthophosphate + Succinyl-CoA (R00405, EC 6.2.1.5). Catalysed by succinyl-CoA synthetase alpha subunit: sucD (HMJ29_10760); succinyl-CoA synthetase beta subunit: sucC (HMJ29_13780).
